One subsystem of Oleispira_sp__MAG_03__testmultiplegenomes_RAST_fbamodel_SEED_model (TheMEMOLab/SalmonMicrobialGenomeAtlas_SMGA), a genome-scale metabolic model of Oleispira sp.: 13 reactions and 11 genes.
The model file names no subsystems; reactions are grouped by the subsystem or pathway that their identifiers have in BiGG, VMH, KEGG or MetaCyc, so a group may be only a fragment of its pathway.

1. 6-Phospho-D-glucono-1,5-lactone lactonohydrolase, EC 3.1.1.31
   H2O + 6-phospho-D-glucono-1-5-lactone -> H+ + 6-Phospho-D-gluconate  (cytosol_0)
   Genes: Oleispira_sp._MAG_03__testmultiplegenomes.RAST.CDS.164

2. 6 Phospho D gluconate hydro lyase2 dehydro 3 deoxy 6 phospho D gluconate forming, EC 4.2.1.12
   6-Phospho-D-gluconate -> H2O + 2-Keto-3-deoxy-6-phosphogluconate  (cytosol_0)
   Genes: Oleispira_sp._MAG_03__testmultiplegenomes.RAST.CDS.163

3. 2 dehydro 3 deoxy D gluconate 6 phosphate D glyceraldehyde 3 phosphate lyase, EC 4.1.2.-, 4.1.2.14
   2-Keto-3-deoxy-6-phosphogluconate -> Pyruvate + Glyceraldehyde3-phosphate  (cytosol_0)
   Genes: Oleispira_sp._MAG_03__testmultiplegenomes.RAST.CDS.162

4. sedoheptulose 7 phosphate D glyceraldehyde 3 phosphate glyceronetransferase, EC 2.2.1.2
   Glyceraldehyde3-phosphate + Sedoheptulose7-phosphate <-> D-fructose-6-phosphate + D-Erythrose4-phosphate  (cytosol_0)
   Genes: Oleispira_sp._MAG_03__testmultiplegenomes.RAST.CDS.2123

5. Sedoheptulose 7 phosphate D glyceraldehyde 3 phosphate glycolaldehyde transferase, EC 2.2.1.1
   Glyceraldehyde3-phosphate + Sedoheptulose7-phosphate <-> ribose-5-phosphate + D-Xylulose5-phosphate  (cytosol_0)
   Genes: Oleispira_sp._MAG_03__testmultiplegenomes.RAST.CDS.2649

6. D ribose 5 phosphate aldose ketose isomerase, EC 5.3.1.6
   ribose-5-phosphate <-> D-Ribulose5-phosphate  (cytosol_0)
   Genes: Oleispira_sp._MAG_03__testmultiplegenomes.RAST.CDS.1685

7. D-Ribulose-5-phosphate 3-epimerase, EC 5.1.3.1
   D-Ribulose5-phosphate <-> D-Xylulose5-phosphate  (cytosol_0)
   Genes: Oleispira_sp._MAG_03__testmultiplegenomes.RAST.CDS.40

8. D Xylulose 5 phosphate D glyceraldehyde 3 phosphate lyase adding phosphate acetyl phosphate forming, EC 4.1.2.22, 4.1.2.9
   Phosphate + D-Xylulose5-phosphate -> H2O + Glyceraldehyde3-phosphate + Acetylphosphate  (cytosol_0)
   Genes: Oleispira_sp._MAG_03__testmultiplegenomes.RAST.CDS.42

9. ATP D ribose 5 phosphate diphosphotransferase, EC 2.7.6.1
   ATP + ribose-5-phosphate <-> AMP + H+ + PRPP  (cytosol_0)
   Genes: Oleispira_sp._MAG_03__testmultiplegenomes.RAST.CDS.473

10. 6-Phospho-D-gluconate hydro-lyase(2-dehydro-3-deoxy-6-phospho-D-gluconate-forming), EC 4.2.1.12
   6-Phospho-D-gluconate -> H2O + 2-Dehydro-3-deoxy-D-galactonate 6-phosphate  (cytosol_0)
   Genes: Oleispira_sp._MAG_03__testmultiplegenomes.RAST.CDS.163

11. ATP:D-ribose 5-phosphotransferase, EC 2.7.1.15
   ATP + D-Ribose -> ADP + H+ + ribose-5-phosphate  (cytosol_0)
   Genes: Oleispira_sp._MAG_03__testmultiplegenomes.RAST.CDS.1113

12. Deoxyribokinase, EC 2.7.1.15
   ADP + H+ + deoxyribose-5-phosphate <-> ATP + Thyminose  (cytosol_0)
   Genes: Oleispira_sp._MAG_03__testmultiplegenomes.RAST.CDS.1113

13. D-Gluconate:(acceptor) 2-oxidoreductase, EC 1.1.99.3
   FAD + H+ + GLCN <-> 2-Dehydro-D-gluconate + FADH2  (cytosol_0)
   Genes: Oleispira_sp._MAG_03__testmultiplegenomes.RAST.CDS.3417

Genes: Oleispira_sp._MAG_03__testmultiplegenomes.RAST.CDS.162, Oleispira_sp._MAG_03__testmultiplegenomes.RAST.CDS.1685, Oleispira_sp._MAG_03__testmultiplegenomes.RAST.CDS.163, Oleispira_sp._MAG_03__testmultiplegenomes.RAST.CDS.40, Oleispira_sp._MAG_03__testmultiplegenomes.RAST.CDS.164, Oleispira_sp._MAG_03__testmultiplegenomes.RAST.CDS.2123, Oleispira_sp._MAG_03__testmultiplegenomes.RAST.CDS.473, Oleispira_sp._MAG_03__testmultiplegenomes.RAST.CDS.42, Oleispira_sp._MAG_03__testmultiplegenomes.RAST.CDS.2649, Oleispira_sp._MAG_03__testmultiplegenomes.RAST.CDS.1113, Oleispira_sp._MAG_03__testmultiplegenomes.RAST.CDS.3417

Subsystem: Pentose phosphate pathway